L-proline biosynthesis in Smittium simulii

Class: Amino-acid biosynthesis. Proteins placed by automatic annotation (unreviewed entries).

Sub-pathway: L-glutamate 5-semialdehyde from L-glutamate
Step 2 of 2: glutamate-5-semialdehyde dehydrogenase (EC 1.2.1.41). Genes: BB561_000731 (A0A2T9YXT4)
  L-glutamate 5-semialdehyde + phosphate + NADP(+) = L-glutamyl 5-phosphate + NADPH + H(+) [RHEA:19541]

Sub-pathway: L-glutamate 5-semialdehyde from L-ornithine
Step 1 of 1: ornithine aminotransferase (EC 2.6.1.13). Genes: BB561_000571 (A0A2T9YYE2)
  a 2-oxocarboxylate + L-ornithine = L-glutamate 5-semialdehyde + an L-alpha-amino acid [RHEA:13877]
